EMBL GEMs Halomonas smyrnensis AAD6: Alanine and Aspartate Metabolism
Organism: Halomonas smyrnensis AAD6
8 reactions and 11 genes.
The model file names no subsystems; reactions are grouped by the subsystem or pathway that their identifiers have in BiGG, VMH, KEGG or MetaCyc, so a group may be only a fragment of its pathway.

- L-Alanine <-> D-Alanine in the cytosol. Alanine racemase (EC 5.1.1.1), encoded by WP_016856492.1.
- D-Alanine + FAD + H2O -> FADH2 + Ammonium + Pyruvate in the cytosol. D-Amino acid dehydrogenase (EC 1.4.99.1), encoded by WP_016854629.1.
- 2-Oxoglutarate + L-Alanine <-> L-Glutamate + Pyruvate in the cytosol. L-alanine transaminase (EC 2.6.1.2), encoded by WP_016853960.1 or WP_016855073.1 or WP_016855988.1.
- 2-Oxoglutarate + L-Aspartate <-> L-Glutamate + Oxaloacetate in the cytosol. Aspartate transaminase (EC 2.6.1.1), encoded by WP_016853960.1 or WP_016854631.1 or WP_016855632.1 or WP_016855988.1 or WP_016856208.1.
- 4-Phospho-L-aspartate + H+ + NADPH -> L-Aspartate 4-semialdehyde + NADP+ + Phosphate in the cytosol. Aspartate semialdehyde dehydrogenase  irreversible (EC 1.2.1.11), encoded by WP_026068386.1.
- L-Asparagine + H2O -> L-Aspartate + Ammonium in the cytosol. L-asparaginase (EC 3.5.1.38), encoded by WP_016854724.1.
- L-Aspartate + H2O + O2 -> Hydrogen peroxide + Ammonium + Oxaloacetate in the cytosol. L-aspartate oxidase (EC 1.4.3.2), encoded by WP_016855298.1.
- L-Asparagine + H2O -> L-Aspartate + Ammonium in the periplasm. L-asparaginase (EC 3.5.1.38), encoded by WP_016854724.1.